Protein modification > phosphorylation > protein aspartate phosphatase superfamily > FCP phosphatase families > subcluster H/CPL3-4 phosphatase
Pisum sativum, MapMan bin assignment (PLAZA 5.0)

Identifier: 18.4.26.1.6
Parent bin: Protein modification > phosphorylation > protein aspartate phosphatase superfamily > FCP phosphatase families

Genes assigned to this bin (4):
Psat1g015800 Psat1g020160 Psat3g189480 Psat4g009280
